Transport, extracellular in Halalkalibacillus halophilus DSM 18494
Subsystem of EMBL GEMs Halalkalibacillus halophilus DSM 18494, a genome-scale metabolic model of Halalkalibacillus halophilus DSM 18494. It holds 45 reactions and 26 genes.
The model file names no subsystems; reactions are grouped by the subsystem or pathway that their identifiers have in BiGG, VMH, KEGG or MetaCyc, so a group may be only a fragment of its pathway.

- 4-Aminobutanoate [extracellular space] + H+ [extracellular space] <=> 4-Aminobutanoate [cytosol] + H+ [cytosol]. 4 aminobutyrate reversible transport in via proton symport, no gene assigned.
- Acetoacetate [extracellular space] + H+ [extracellular space] <=> Acetoacetate [cytosol] + H+ [cytosol]. Acetoacetate transport via proton symport, no gene assigned.
- Acetaldehyde [extracellular space] <=> Acetaldehyde [cytosol]. Acetaldehyde reversible transport, spontaneous (no gene).
- L-Alanine [extracellular space] + H+ [extracellular space] <=> L-Alanine [cytosol] + H+ [cytosol]. L alanine reversible transport via proton symport, encoded by WP_027962994.1 or WP_027964064.1.
- L-Alanine [extracellular space] + Sodium [extracellular space] => L-Alanine [cytosol] + Sodium [cytosol]. Alanine-Sodium symporter, encoded by WP_027964064.1.
- L-Arginine [extracellular space] + H+ [extracellular space] => L-Arginine [cytosol] + H+ [cytosol]. L arganine reversible transport via proton symport, encoded by WP_027965365.1.
- L-Arginine [extracellular space] <=> L-Arginine [cytosol]. ARGtiDF, encoded by WP_084500824.1.
- Benzoate [extracellular space] <=> Benzoate [cytosol]. Benzoate transport (diffusion), spontaneous (no gene).
- 1,5-Diaminopentane [cytosol] + H+ [extracellular space] + L-Lysine [extracellular space] => H+ [cytosol] + L-Lysine [cytosol] + 1,5-Diaminopentane [extracellular space]. Lysine/Cadaverine antiporter, no gene assigned.
- L-Lysine [extracellular space] <=> L-Lysine [cytosol]. LYStiDF, encoded by WP_084500824.1.
- Choline [extracellular space] + H+ [extracellular space] <=> Choline [cytosol] + H+ [cytosol]. Choline transport via proton symport, encoded by WP_051189168.1.
- CO2 [extracellular space] <=> CO2 [cytosol]. CO2 transporter via diffusion, spontaneous (no gene).
- Cytidine [extracellular space] + Sodium [extracellular space] => Cytidine [cytosol] + Sodium [cytosol]. Cytidine transport in via sodium symport, encoded by WP_027963801.1.
- Deoxyadenosine [extracellular space] + H+ [extracellular space] => Deoxyadenosine [cytosol] + H+ [cytosol]. Deoxyadenosine transport in via proton symport, encoded by WP_027963801.1.
- Deoxycytidine [extracellular space] + H+ [extracellular space] => Deoxycytidine [cytosol] + H+ [cytosol]. Deoxycytidine transport in via proton symport, encoded by WP_027963801.1.
- ATP [cytosol] + H2O [cytosol] + Deoxyribose [extracellular space] => ADP [cytosol] + H+ [cytosol] + Phosphate [cytosol] + Deoxyribose [cytosol]. Deoxyribose transport via ABC system, no gene assigned.
- Deoxyuridine [extracellular space] + H+ [extracellular space] => Deoxyuridine [cytosol] + H+ [cytosol]. Deoxyuridine transport in via proton symport, encoded by WP_027963801.1.
- Ethanolamine [extracellular space] <=> Ethanolamine [cytosol]. Ethanolamine transport via diffusion  extracellular, no gene assigned.
- D-Glucose [extracellular space] + H+ [extracellular space] => D-Glucose [cytosol] + H+ [cytosol]. D-glucose transport in via proton symport, encoded by WP_051189146.1.
- D-Glyceraldehyde [extracellular space] <=> D-Glyceraldehyde [cytosol]. Glyceraldehyde facilitated diffusion, no gene assigned.
- Glycine [extracellular space] + H+ [extracellular space] <=> Glycine [cytosol] + H+ [cytosol]. Glycine reversible transport via proton symport, encoded by WP_027964064.1.
- Guanine [extracellular space] + H+ [extracellular space] => Guanine [cytosol] + H+ [cytosol]. Guanine reversible transport via proton symport, encoded by WP_027963150.1 or WP_027963957.1.
- H2O [extracellular space] <=> H2O [cytosol]. H2O transport via diffusion, spontaneous (no gene).
- Hydrogen sulfide [extracellular space] <=> Hydrogen sulfide [cytosol]. H2St, spontaneous (no gene).
- H+ [extracellular space] + Hypoxanthine [extracellular space] => H+ [cytosol] + Hypoxanthine [cytosol]. Hypoxanthine reversible transport via proton symport, encoded by WP_027963150.1 or WP_027963957.1.
- H+ [extracellular space] + Potassium [extracellular space] => H+ [cytosol] + Potassium [cytosol]. Potassium reversible transport  via proton symport, encoded by WP_027963045.1 or (WP_027963045.1 and WP_035512338.1).
- Methanol [extracellular space] <=> Methanol [cytosol]. Methanol diffusion, no gene assigned.
- Sodium [cytosol] + H+ [extracellular space] => H+ [cytosol] + Sodium [extracellular space]. Sodium proton antiporter  HNA is 11, encoded by WP_027963277.1 or WP_027963504.1 or WP_027963505.1 or WP_027963506.1 or WP_027963507.1 or WP_027963508.1 or WP_027963509.1 or WP_027964149.1 or WP_027964341.1 or WP_027965155.1.
- 2 Sodium [cytosol] + 3 H+ [extracellular space] => 3 H+ [cytosol] + 2 Sodium [extracellular space]. Sodium proton antiporter (H:NA is 1.5), encoded by WP_027964162.1.
- Ammonium [extracellular space] <=> Ammonium [cytosol]. Ammonia reversible transport, spontaneous (no gene).
- H+ [extracellular space] + NMN [extracellular space] => H+ [cytosol] + NMN [cytosol]. Nmntp, no gene assigned.
- O2 [extracellular space] <=> O2 [cytosol]. O2 transport  diffusion, spontaneous (no gene).
- Sodium [extracellular space] + (R)-Pantothenate [extracellular space] <=> Sodium [cytosol] + (R)-Pantothenate [cytosol]. Pantothenate sodium symporter, encoded by WP_027965338.1.
- H+ [extracellular space] + L-Proline [extracellular space] <=> H+ [cytosol] + L-Proline [cytosol]. L proline reversible transport via proton symport, encoded by WP_035512446.1.
- Sodium [extracellular space] + L-Proline [extracellular space] => Sodium [cytosol] + L-Proline [cytosol]. Na+/Proline-L symporter, encoded by WP_035512446.1.
- Pyridoxine [extracellular space] <=> Pyridoxine [cytosol]. Pyridoxine transport via diffusion, no gene assigned.
- Spermidine [cytosol] + H+ [extracellular space] => H+ [cytosol] + Spermidine [extracellular space]. Spermidine transport out via proton antiport, encoded by WP_051189204.1.
- H+ [extracellular space] + Succinate [extracellular space] <=> H+ [cytosol] + Succinate [cytosol]. Succinate transport via proton symport, encoded by WP_027964297.1.
- Sodium [extracellular space] + Thymidine [extracellular space] => Sodium [cytosol] + Thymidine [cytosol]. Thymidine transport in via sodium symport, encoded by WP_027963801.1.
- Sodium [extracellular space] + L-Threonine [extracellular space] => Sodium [cytosol] + L-Threonine [cytosol]. L-threonine  via sodium symport, no gene assigned.
- Urea [extracellular space] <=> Urea [cytosol]. Urea transport via facilitate diffusion, no gene assigned.
- H+ [extracellular space] + Uridine [extracellular space] => H+ [cytosol] + Uridine [cytosol]. Uridine transport in via proton symport, encoded by WP_027963801.1.
- Sodium [extracellular space] + Uridine [extracellular space] => Sodium [cytosol] + Uridine [cytosol]. Uridine transport in via sodium symport, encoded by WP_027963801.1.
- Ornithine [extracellular space] <=> Ornithine [cytosol]. Ornithine transport via diffusion, encoded by WP_084500824.1.
- Ornithine [cytosol] + Putrescine [extracellular space] <=> Putrescine [cytosol] + Ornithine [extracellular space]. Putrescine/ornithine antiporter, no gene assigned.

Genes: WP_027962994.1, WP_027964064.1, WP_027965365.1, WP_084500824.1, WP_051189168.1, WP_027963801.1, WP_051189146.1, WP_027963150.1, WP_027963957.1, WP_027963045.1, WP_035512338.1, WP_027963277.1, WP_027963504.1, WP_027963505.1, WP_027963506.1, WP_027963507.1, WP_027963508.1, WP_027963509.1, WP_027964149.1, WP_027964341.1, WP_027965155.1, WP_027964162.1, WP_027965338.1, WP_035512446.1, WP_051189204.1, WP_027964297.1